Organism: Hydrogenimonas thermophila. Proteins placed by automatic annotation (unreviewed entries).

Sub-pathway: FAD from FMN
Step 1 of 1: FAD synthase (EC 2.7.7.2); riboflavin kinase (EC 2.7.1.26). Genes: SAMN05216234_10669 (A0A1I5MPJ6)
  FMN + ATP + H(+) = FAD + diphosphate [RHEA:17237]
  riboflavin + ATP = FMN + ADP + H(+) [RHEA:14357]

Pathway: FAD biosynthesis (cofactor biosynthesis) in Hydrogenimonas thermophila.
